Organism: Sporosarcina newyorkensis. Proteins placed by automatic annotation (unreviewed entries).

Sub-pathway: glutaryl-CoA from L-lysine
Step 6 of 6: dihydrolipoyllysine-residue succinyltransferase (EC 2.3.1.61). Genes: SAMN04244570_0836 (A0A1T4XJQ2)
  N(6)-[(R)-dihydrolipoyl]-L-lysyl-[protein] + succinyl-CoA = N(6)-[(R)-S(8)-succinyldihydrolipoyl]-L-lysyl-[protein] + CoA [RHEA:15213]

Pathway: L-lysine degradation via saccharopine pathway (amino-acid degradation) in Sporosarcina newyorkensis.
